Lipoprotein biosynthesis (diacylglyceryl transfer) in endosymbiont of Tevnia jerichonana (vent Tica)

Class: Protein modification. Proteins placed by automatic annotation (unreviewed entries).

Member: phosphatidylglycerol--prolipoprotein diacylglyceryl transferase (EC 2.5.1.145). Genes: lgt (TevJSym_ao00150, G2FFZ6)
  L-cysteinyl-[prolipoprotein] + a 1,2-diacyl-sn-glycero-3-phospho-(1'-sn-glycerol) = an S-1,2-diacyl-sn-glyceryl-L-cysteinyl-[prolipoprotein] + sn-glycerol 1-phosphate + H(+) [RHEA:56712]
